Phagosome - Daphnia pulex (common water flea)
KEGG pathway dpx04145
Organism: Daphnia pulex (common water flea) (Eukaryotes > Animals > other Arthropods > Crustaceans)
The steps and any description are KEGG's general ones. This genome's genes are matched to them by orthology.
Class: Cellular Processes > Transport and catabolism

[Interactions and regulation (reference wiring, genes placed by orthology)]
- DAPPUDRAFT_230436 [RAB5B] binds DAPPUDRAFT_188071 [PIK3C3].
- The complex of DAPPUDRAFT_305659 [DYNC1H] group (DAPPUDRAFT_305659 [DYNC1H], DAPPUDRAFT_324408 [DYNC2H], DAPPUDRAFT_211388 [DYNC1I], DAPPUDRAFT_192640 [DYNC1LI]) + DAPPUDRAFT_231190 [RAB7A] binds the complex of DAPPUDRAFT_100611 [TUBA] group (DAPPUDRAFT_100611 [TUBA], DAPPUDRAFT_116198 [TUBA], DAPPUDRAFT_220904 [TUBA], DAPPUDRAFT_301837 [TUBA], DAPPUDRAFT_306726 [TUBA], DAPPUDRAFT_315805 [TUBA], DAPPUDRAFT_315806 [TUBA], DAPPUDRAFT_318433 [TUBA]) + DAPPUDRAFT_300845 [TUBB]/DAPPUDRAFT_302845 [TUBB]/DAPPUDRAFT_305638 [TUBB].
- DAPPUDRAFT_100611 [TUBA] group binds DAPPUDRAFT_300845 [TUBB]/DAPPUDRAFT_302845 [TUBB]/DAPPUDRAFT_305638 [TUBB].

[Genes]
- DAPPUDRAFT_28709: hypothetical protein [K13505]
- DAPPUDRAFT_28711: hypothetical protein [K13505]
- DAPPUDRAFT_195372: hypothetical protein [K08488]
- ACT1B (DAPPUDRAFT_228751): cytoplasmatic actin [K05692]
- ACT2B (DAPPUDRAFT_347736): muscle-specific actin [K05692]
- ACT2A (DAPPUDRAFT_347739): muscle-specific actin [K05692]
- ACT1A (DAPPUDRAFT_347740): cytoplasmatic actin [K05692]
- ACT1C (DAPPUDRAFT_347742): cytoplasmatic actin [K05692]
- ACT1D (DAPPUDRAFT_347743): cytoplasmatic actin [K05692]
- DAPPUDRAFT_42230: hypothetical protein [K01528; EC 3.6.5.5]
- DAPPUDRAFT_300277: hypothetical protein [K08492]
- DAPPUDRAFT_187154: hypothetical protein [K08517]
- DAPPUDRAFT_117886: phosphatidylinositol 3-kinase [K00922; EC 2.7.1.153]
- DAPPUDRAFT_300912: hypothetical protein [K00922; EC 2.7.1.153]
- DAPPUDRAFT_333863: hypothetical protein [K00922; EC 2.7.1.153]
- DAPPUDRAFT_111818: putative phosphatidylinositol 3-kinase [K02649]
- DAPPUDRAFT_43714: putative phosphatidylinositol 3-kinase [K02649]
- DAPPUDRAFT_303141: hypothetical protein [K27566]
- DAPPUDRAFT_200639: hypothetical protein [K20131]
- DAPPUDRAFT_230436: hypothetical protein [K07888]
- DAPPUDRAFT_188071: hypothetical protein [K00914; EC 2.7.1.137]
- DAPPUDRAFT_187221: hypothetical protein [K12182]
- DAPPUDRAFT_300069: hypothetical protein [K02145; EC 7.1.2.2]
- DAPPUDRAFT_306451: hypothetical protein [K02147]
- DAPPUDRAFT_205240: hypothetical protein [K02148]
- DAPPUDRAFT_230767: hypothetical protein [K02149]
- DAPPUDRAFT_302335: hypothetical protein [K02149]
- DAPPUDRAFT_302394: hypothetical protein [K02149]
- DAPPUDRAFT_230423: hypothetical protein [K02150]
- DAPPUDRAFT_308028: hypothetical protein [K02151]
- DAPPUDRAFT_303591: hypothetical protein [K02152]
- DAPPUDRAFT_231001: hypothetical protein [K02153]
- DAPPUDRAFT_119325: hypothetical protein [K02154]
- DAPPUDRAFT_328163: hypothetical protein [K02154]
- DAPPUDRAFT_62053: hypothetical protein [K02154]
- DAPPUDRAFT_300127: hypothetical protein [K02146]
- DAPPUDRAFT_306505: hypothetical protein [K02144]
- DAPPUDRAFT_231646: hypothetical protein [K02155]
- DAPPUDRAFT_308098: hypothetical protein [K03661]
- DAPPUDRAFT_223058: hypothetical protein [K03662]
- DAPPUDRAFT_205294: hypothetical protein [K27045]
- DAPPUDRAFT_231190: hypothetical protein [K07897; EC 3.6.5.2]
- DAPPUDRAFT_308949: hypothetical protein [K20174]
- DAPPUDRAFT_305659: hypothetical protein [K10413]
- DAPPUDRAFT_324408: hypothetical protein [K10414]
- DAPPUDRAFT_211388: hypothetical protein [K10415]
- DAPPUDRAFT_192640: hypothetical protein [K10416]
- DAPPUDRAFT_314520: hypothetical protein [K10417]
- DAPPUDRAFT_308639: hypothetical protein [K10418]
- DAPPUDRAFT_257590: hypothetical protein [K10419]
- DAPPUDRAFT_230974: hypothetical protein [K10420]
- DAPPUDRAFT_312250: hypothetical protein [K04648]
- DAPPUDRAFT_300326: hypothetical protein [K10424]
- DAPPUDRAFT_307538: hypothetical protein [K10425]
- DAPPUDRAFT_305847: hypothetical protein [K10426]
- DAPPUDRAFT_106006: hypothetical protein [K10427]
- DAPPUDRAFT_230296: hypothetical protein [K10427]
- DAPPUDRAFT_208336: hypothetical protein [K10428]
- DAPPUDRAFT_203872: hypothetical protein [K16575]
- DAPPUDRAFT_308104: hypothetical protein [K16576]
- DAPPUDRAFT_100611: hypothetical protein [K07374]
- DAPPUDRAFT_116198: hypothetical protein [K07374]
- DAPPUDRAFT_220904: hypothetical protein [K07374]
- DAPPUDRAFT_301837: hypothetical protein [K07374]
- DAPPUDRAFT_306726: hypothetical protein [K07374]
- DAPPUDRAFT_315805: hypothetical protein [K07374]
- DAPPUDRAFT_315806: hypothetical protein [K07374]
- DAPPUDRAFT_318433: hypothetical protein [K07374]
- DAPPUDRAFT_300845: hypothetical protein [K07375]
- DAPPUDRAFT_302845: hypothetical protein [K07375]
- DAPPUDRAFT_305638: hypothetical protein [K07375]
- DAPPUDRAFT_219389: hypothetical protein [K20183]
- DAPPUDRAFT_312065: hypothetical protein [K20179]
- DAPPUDRAFT_306524: hypothetical protein [K20184]
- DAPPUDRAFT_63503: hypothetical protein [K20180]
- DAPPUDRAFT_108305: hypothetical protein [K20182]
- DAPPUDRAFT_116308: hypothetical protein [K20182]
- DAPPUDRAFT_329944: hypothetical protein [K20182]
- DAPPUDRAFT_303532: hypothetical protein [K06528]
- DAPPUDRAFT_319941: hypothetical protein [K00921; EC 2.7.1.150]
- DAPPUDRAFT_314346: hypothetical protein [K13240; EC 1.14.13.39]
- DAPPUDRAFT_49977: hypothetical protein [K13240; EC 1.14.13.39]
- DAPPUDRAFT_192539: hypothetical protein [K01365; EC 3.4.22.15]
- DAPPUDRAFT_207678: hypothetical protein [K01365; EC 3.4.22.15]
- DAPPUDRAFT_227872: hypothetical protein [K01365; EC 3.4.22.15]
- DAPPUDRAFT_239330: hypothetical protein [K01365; EC 3.4.22.15]
- DAPPUDRAFT_267532: hypothetical protein [K01365; EC 3.4.22.15]
- DAPPUDRAFT_304724: hypothetical protein [K01365; EC 3.4.22.15]
- DAPPUDRAFT_308646: hypothetical protein [K01365; EC 3.4.22.15]
- DAPPUDRAFT_312307: hypothetical protein [K01365; EC 3.4.22.15]
- DAPPUDRAFT_312311: hypothetical protein [K01365; EC 3.4.22.15]
- DAPPUDRAFT_312322: hypothetical protein [K01365; EC 3.4.22.15]
- DAPPUDRAFT_312326: hypothetical protein [K01365; EC 3.4.22.15]
- DAPPUDRAFT_312327: hypothetical protein [K01365; EC 3.4.22.15]
- DAPPUDRAFT_97047: hypothetical protein [K01365; EC 3.4.22.15]
- DAPPUDRAFT_216612: hypothetical protein [K01368; EC 3.4.22.27]
- DAPPUDRAFT_315499: hypothetical protein [K01368; EC 3.4.22.27]
- DAPPUDRAFT_315500: hypothetical protein [K01368; EC 3.4.22.27]
- DAPPUDRAFT_306608: hypothetical protein [K01363; EC 3.4.22.1]
- DAPPUDRAFT_308155: hypothetical protein [K01363; EC 3.4.22.1]
- DAPPUDRAFT_340646: hypothetical protein [K01363; EC 3.4.22.1]
- DAPPUDRAFT_189045: hypothetical protein [K01379; EC 3.4.23.5]
- [EC:3.4.23.5]
- DAPPUDRAFT_227643: hypothetical protein [K01379; EC 3.4.23.5]
- DAPPUDRAFT_92408: hypothetical protein [K01379; EC 3.4.23.5]
- DAPPUDRAFT_306050: hypothetical protein [K01371; EC 3.4.22.38]
- DAPPUDRAFT_312319: hypothetical protein [K01371; EC 3.4.22.38]
- DAPPUDRAFT_315184: hypothetical protein [K01371; EC 3.4.22.38]
- DAPPUDRAFT_320635: hypothetical protein [K01371; EC 3.4.22.38]
- DAPPUDRAFT_47691: hypothetical protein [K01371; EC 3.4.22.38]
- DAPPUDRAFT_8167: hypothetical protein [K01371; EC 3.4.22.38]
- DAPPUDRAFT_308832: hypothetical protein [K10956]
- DAPPUDRAFT_230689: hypothetical protein [K09481]
- DAPPUDRAFT_315783: hypothetical protein [K09481]
- DAPPUDRAFT_224750: hypothetical protein [K07342]
- DAPPUDRAFT_210624: hypothetical protein [K08057]
- DAPPUDRAFT_304937: hypothetical protein [K08054]
- DAPPUDRAFT_196539: hypothetical protein [K05719]
- DAPPUDRAFT_213033: hypothetical protein [K04659]
- DAPPUDRAFT_120417: hypothetical protein [K13885]
- DAPPUDRAFT_263961: hypothetical protein [K21421; EC 1.-.-.-]
- DAPPUDRAFT_299952: hypothetical protein [K04392]
- DAPPUDRAFT_303838: hypothetical protein [K04392]
- DAPPUDRAFT_307551: hypothetical protein [K04392]
- DAPPUDRAFT_318272: hypothetical protein [K04392]
- DAPPUDRAFT_318274: hypothetical protein [K04392]
- DAPPUDRAFT_58641: hypothetical protein [K04392]
- DAPPUDRAFT_128719: hypothetical protein [K08334]
- DAPPUDRAFT_321839: hypothetical protein [K21249]
- DAPPUDRAFT_45609: hypothetical protein [K08333; EC 2.7.11.1]
- DAPPUDRAFT_318903: hypothetical protein [K10435]
- DAPPUDRAFT_326535: hypothetical protein [K10435]
- DAPPUDRAFT_194862: hypothetical protein [K08342; EC 3.4.22.-]
- DAPPUDRAFT_302128: hypothetical protein [K08342; EC 3.4.22.-]
- DAPPUDRAFT_308648: hypothetical protein [K08339]
- DAPPUDRAFT_94846: hypothetical protein [K08336]
- DAPPUDRAFT_306657: hypothetical protein [K17890]
- DAPPUDRAFT_306659: hypothetical protein [K17890]
- DAPPUDRAFT_302357: hypothetical protein [K08337]
- DAPPUDRAFT_306423: hypothetical protein [K08343]
- DAPPUDRAFT_231118: hypothetical protein [K07885]
- DAPPUDRAFT_218600: hypothetical protein [K13504]
- DAPPUDRAFT_190346: hypothetical protein [K08515]
- DAPPUDRAFT_57983: hypothetical protein [K22644]
- DAPPUDRAFT_300634: hypothetical protein [K13915; EC 3.2.1.17]
